Organism: Streptococcus criceti HS-6. Proteins placed by automatic annotation (unreviewed entries).

Sub-pathway: D-galactose 6-phosphate and beta-D-glucose from lactose 6-phosphate
Step 1 of 1: 6-phospho-beta-galactosidase (EC 3.2.1.85). Genes: lacG (STRCR_1242, G5JMI0)
  a 6-phospho-beta-D-galactoside + H2O = D-galactose 6-phosphate + an alcohol [RHEA:24568]

Pathway: lactose degradation (carbohydrate metabolism) in Streptococcus criceti HS-6.
